Organism: Heterobasidion irregulare TC 32-1. Proteins placed by automatic annotation (unreviewed entries).

Sub-pathway: isopentenyl diphosphate from (R)-mevalonate
Step 1 of 3: mevalonate kinase (EC 2.7.1.36). Genes: HETIRDRAFT_439505 (W4KCS2)
  (R)-mevalonate + ATP = (R)-5-phosphomevalonate + ADP + H(+) [RHEA:17065]
Step 2 of 3: phosphomevalonate kinase (EC 2.7.4.2). Genes: HETIRDRAFT_459322 (W4K3Y3)
  (R)-5-phosphomevalonate + ATP = (R)-5-diphosphomevalonate + ADP [RHEA:16341]
Step 3 of 3: diphosphomevalonate decarboxylase (EC 4.1.1.33). Genes: HETIRDRAFT_440521 (W4K6D6)
  (R)-5-diphosphomevalonate + ATP = isopentenyl diphosphate + ADP + CO2 + phosphate [RHEA:23732]

Pathway: isopentenyl diphosphate biosynthesis via mevalonate pathway (isoprenoid biosynthesis) in Heterobasidion irregulare TC 32-1.
